Organism: Marinomonas mediterranea MMB-1. Proteins placed by automatic annotation (unreviewed entries).

Sub-pathway: L-serine from 3-phospho-D-glycerate
Step 1 of 3: phosphoglycerate dehydrogenase (EC 1.1.1.95); 2-oxoglutarate reductase (EC 1.1.1.399). Genes: Marme_4005 (F2JZC8)
  (2R)-3-phosphoglycerate + NAD(+) = 3-phosphooxypyruvate + NADH + H(+) [RHEA:12641]
  (R)-2-hydroxyglutarate + NAD(+) = 2-oxoglutarate + NADH + H(+) [RHEA:49612]
Step 2 of 3: phosphoserine transaminase (EC 2.6.1.52). Genes: serC (Marme_1464, F2JXC5)
  O-phospho-L-serine + 2-oxoglutarate = 3-phosphooxypyruvate + L-glutamate [RHEA:14329]
  4-(phosphooxy)-L-threonine + 2-oxoglutarate = (R)-3-hydroxy-2-oxo-4-phosphooxybutanoate + L-glutamate [RHEA:16573]
Step 3 of 3: phosphoserine phosphatase (EC 3.1.3.3). Genes: Marme_1186 (F2JUP4)
  O-phospho-L-serine + H2O = L-serine + phosphate [RHEA:21208]
  O-phospho-D-serine + H2O = D-serine + phosphate [RHEA:24873]

Pathway: L-serine biosynthesis (amino-acid biosynthesis) in Marinomonas mediterranea MMB-1.
